Mannose type O-glycan biosynthesis - Planctopirus ephydatiae
KEGG pathway peh00515
Organism: Planctopirus ephydatiae (Prokaryotes > Bacteria > Planctomycetota > Planctopirus)
Derived from the reference map by orthology, which does not show that the pathway is active here.
Class: Metabolism > Glycan biosynthesis and metabolism

Biosynthesis of mammalian O-mannosyl glycans is initiated by the transfer of mannose from mannose-P-Dol to serine or threonine residue, followed by extensions with N-acetylglucosamine (GlcNAc) and galactose (Gal) to generate core M1, M2 and M3 glycans. Core M1 and M2 glycans can then be further attached by fucose residues, sialic acid terminals and sulfatded glucuroinc acid terminals. Core M3 glycan is involved in the synthesis of alpha-dystroglycan, a heavily glycosylated protein found in muscle and brain tissues. Core M3 glycan contains a tandem repeat of ribitol 5-phosphate (Rbo5P) and -alpha3-GlcA-beta3-Xyl- repeating structures. Defects of genes encoding core glycans and modified core M3 glycans are associated with various congenital diseases, such as muscular dystrophies caused by reduced O-mannosylation of alpha-dystroglycan in skeletal muscles.

## Reactions
- Dolichyl phosphate D-mannose + [Protein]-L-serine => (Man)1 (Ser/Thr)1. Dolichyl phosphate D-mannose + [Protein]-L-serine <=> Dolichyl phosphate + G13027 (R07620, EC 2.4.1.109). Catalysed by dolichyl-phosphate-mannose-protein mannosyltransferase: Spb1_41130.

## Compounds on the reference map, across all species
CTP; CDP-ribitol; D-Ribitol 5-phosphate; [Protein]-L-serine; Dolichyl phosphate D-mannose; (GlcNAc)1 (Man)1 (Ser/Thr)1; (Man)1 (Ser/Thr)1; (GlcNAc)2 (Man)1 (Ser/Thr)1; (Gal)1 (GlcA)1 (GlcNAc)1 (Man)1 (Ser/Thr)1; (Gal)2 (GlcA)1 (GlcNAc)2 (Man)1 (Ser/Thr)1; O-Mannose core M1; (Gal)1 (GlcNAc)1 (Man)1 (Neu5Ac)1 (Ser/Thr)1; O-Mannose core M2; (GlcNAc)1 (Man)1 (Ser/Thr)1; (Gal)1 (GlcA)1 (GlcNAc)1 (Man)1 (S)1 (Ser/Thr)1; (Gal)2 (GlcA)1 (GlcNAc)2 (Man)1 (S)1 (Ser/Thr)1; (Gal)2 (GlcNAc)2 (Man)1 (Neu5Ac)2 (Ser/Thr)1; O-mannose core M3; Phospho-core M3; (GalNAc)1 (GlcNAc)1 (Man)1 (Rib-ol)1 (P)2 (Ser/Thr)1; (GalNAc)1 (GlcNAc)1 (Man)1 (Rib-ol)2 (P)3 (Ser/Thr)1; (GalNAc)1 (GlcNAc)1 (Man)1 (Rib-ol)2 (Xyl)1 (P)3 (Ser/Thr)1; (GalNAc)1 (GlcA)1 (GlcNAc)1 (Man)1 (Rib-ol)2 (Xyl)1 (P)3 (Ser/Thr)1; (GalNAc)1 (GlcA)1 (GlcNAc)1 (Man)1 (Rib-ol)2 (Xyl)2 (P)3 (Ser/Thr)1; (GalNAc)1 (GlcA)2 (GlcNAc)1 (Man)1 (Rib-ol)2 (Xyl)2 (P)3 (Ser/Thr)1; (GalNAc)1 (GlcA)2 (GlcNAc)1 (Man)1 (Rib-ol)2 (Xyl)2 (*)1 (P)3 (Ser/Thr)1; (Gal)1 (GlcNAc)1 (LFuc)1 (Man)1 (Ser/Thr)1
